Pathway: IgSF CAM signaling - Pangasianodon hypophthalmus (striped catfish)
KEGG pathway phyp04517
Organism: Pangasianodon hypophthalmus (striped catfish) (Eukaryotes > Animals > Fishes > Siluriformes)
Derived from the reference map by orthology, which does not show that the pathway is active here.

Interactions and regulation (reference wiring, genes placed by orthology)
nrcama binds nrcama.
nrcama activates the complex of nrp2b/nrp2a + plxna1b group (plxna1b, plxna2, plxna4, plxna3, 113539455 [PLXNA]), ank2a group (ank2a, ank2b, ank3b, 113534106 [ANK3]), ezra and kcnq2a/kcnq2b/kcnq3.
ank2a group binds sptbn4 group (sptbn4, sptbn5, sptbn4a, sptbn1, sptan1, sptbn2, 113544387 [SPTBN1_4_5]).
ezra binds actb1/actb2.
f11r.1 binds f11r.1.
f11r.1 activates afdna, rapgef6/rapgef2b/rapgef2a, the complex of pard3aa + pard6ga + prkci and tjp1b group (tjp1b, tjp1a, tjp2a, tjp2).
rapgef6/rapgef2b/rapgef2a activates rap1aa/rap1ab/rap1b.
afdna activates rap1aa/rap1ab/rap1b.
nfascb/nfasca binds nrcama.
cntn1a/cntn1b/cntn2 binds nrcama.
gldn binds nrcama.
ntn1a group (ntn1a, ntn2, ntn1b, ntn5) binds dcc.
dcc activates ptk2ab/ptk2aa, nck1b, pak1 and plcg1/plcg2.
ptk2ab/ptk2aa activates fynb/fyna/src.
fynb/fyna/src activates rhocb group (rhocb, rhoca, rhoaa, rhoab, rhoac, 113539704 [RHOA]).
plcg1/plcg2 activates D-myo-Inositol 1,4,5-trisphosphate.
pak1 activates cdc42l2/cdc42l/cdc42 and rac1b/113527452 [RAC1]/113527453 [RAC1].
nck1b activates cdc42l2/cdc42l/cdc42 and rac1b/113527452 [RAC1]/113527453 [RAC1].
ntn1a group binds the complex of unc5da group (unc5da, unc5db, unc5b, unc5cb, unc5a) + dcc.
The complex of unc5da group + dcc activates ptpn11b/ptpn11a.
src activates the complex of unc5da group + dcc by phosphorylation.
ptk2ab/ptk2aa activates the complex of unc5da group + dcc by phosphorylation.
itga5/itgb3b/itgb3a binds f11r.1.
itgb2/113524847 [ITGAL] binds f11r.1.
jam2b/jam2a binds jam2b/jam2a.
jam2b/jam2a activates the complex of pard3aa + pard6ga + prkci and tjp1b group.
itga4/itgb1a/113543105 [ITGB1] binds jam2b/jam2a.
l1cama/l1camb binds l1cama/l1camb.
l1cama/l1camb activates kdr, fgfr1a/113533113 [FGFR1], the complex of nrp1a/113543049 [NRP1] + plxna1b group, ank2a group, ezra and map2.
map2 binds tuba8l3 group (tuba8l3, tuba1c, tuba5, tuba8l2, tuba2, tubb2, mc1r, tubb4bb, tubb4ba, tubb5, tubb6, tubb1, tubb2b, tubb4bl, 113530925 [TUBA], 113530927 [TUBA], 113536346 [TUBA], 113537410 [TUBB]).
cntn1a/cntn1b/cntn2 binds l1cama/l1camb.
gldn binds nfascb/nfasca.
nfascb/nfasca activates ank2a group, ezra and scn8ab.
slit1a/slit2 binds robo1 group (robo1, robo2, 113543513 [ROBO1], 113543652 [ROBO2]).
robo1 group activates srgap3 group (srgap3, arhgap4b, srgap1b, srgap1a, srgap2) and abl1.
robo1 group inhibits akt2 group (akt2, akt3b, akt1, akt3a).
abl1 inhibits ctnnb1/113546927 [CTNNB1] by phosphorylation.
ctnnb1/113546927 [CTNNB1] binds cdh2/cdh31/113526581 [CDH2].
srgap3 group inhibits cdc42l2/cdc42l/cdc42 and rhocb group.
akt2 group inhibits gsk3ba/gsk3bb by phosphorylation.
gsk3ba/gsk3bb inhibits ctnnb1/113546927 [CTNNB1] by phosphorylation.
robo3/zgc:77784 activates robo1 group.
igsf5a binds igsf5a.
igsf5a activates magi1b/113533118 [AIP3].
magi1b/113533118 [AIP3] activates rap1aa/rap1ab/rap1b.
nrcama binds nfascb/nfasca.
The complex of cntnap1 + cntn1a/cntn1b binds nfascb/nfasca.
slit2 binds robo2/113543652 [ROBO2].
robo2/113543652 [ROBO2] inhibits nck1b.
robo2/113543652 [ROBO2] activates srgap3 group.
srgap3 group inhibits the complex of myh11a/myh9b/113525577 [MYH9s] + myl12.1 group (myl12.1, myl9b, myl9a, myl6, 113540393 [MYL12], zgc:153867).
nck1b activates the complex of wasla/waslb/si:dkey-197j19.6 + pak4 group (pak4, pak6b, pak1, pak2b, pak2a, pak5, 113538902 [PAK6], 113531410 [PAK3]).
The complex of wasla/waslb/si:dkey-197j19.6 + pak4 group activates actb1/actb2.
nphs1 activates nck1b.
esamb/esama binds esamb/esama.
esamb/esama activates magi1b/113533118 [AIP3].
rapgef6 activates rap1aa/rap1ab/rap1b.
cntn1a/cntn1b binds cntn1a/cntn1b.
cntn1a/cntn1b activates epb41l3a/si:dkey-178k16.1/113537889 [EPB41L1_2_3] and fynb/fyna.
epb41l3a/si:dkey-178k16.1/113537889 [EPB41L1_2_3] binds sptan1/sptbn2.
nfascb/nfasca binds cntn1a/cntn1b.
l1cama/l1camb binds cntn1a/cntn1b.
nrcama binds cntn1a/cntn1b.
ptprz1a/ptprz1b binds cntn1a/cntn1b.
cntn2 binds cntn2.
cntn2 activates epb41l3a/si:dkey-178k16.1/113537889 [EPB41L1_2_3], kcna1b group (kcna1b, kcna4, 113529164 [KCNA6], 113532230 [KCNA6]) and lyn/113540120 [LYN].
cntnap1 activates cntn1a/cntn1b.
slit2 binds the complex of robo1/113543513 [ROBO1] + robo4.
The complex of robo1/113543513 [ROBO1] + robo4 activates unc5da group, cdc42l2/cdc42l/cdc42, pxnb and git1.
unc5da group inhibits kdr.
git1 inhibits arf6b/arf6a.
arf6b/arf6a activates rac1b/113527452 [RAC1]/113527453 [RAC1].
pxnb inhibits arf6b/arf6a.
cdc42l2/cdc42l/cdc42 activates baiap2b/baiap2a/zgc:158689.
baiap2b/baiap2a/zgc:158689 indirectly activates actb1/actb2.
slit3 binds the complex of robo1/113543513 [ROBO1] + robo4.
ptprdb group (ptprdb, ptprfa, ptprfb, ptprsa, 113545745 [PTPRD], 113525264 [PTPRF], 113533157 [PTPRS]) binds ptprdb group.
ptprdb group activates ppfia2 group (ppfia2, ppfia1, ppfia3, ppfia4), the complex of caskin2/caskin1/si:dkeyp-9d4.3 + caska/caskb and triob/trioa.
ppfia2 group activates erc1a/erc1b, rims1b/rims1, git1 and grip1/grip2a/grip2b.
triob/trioa activates rhocb group and rac1b/113527452 [RAC1]/113527453 [RAC1].
lrfn5a/lrfn5b binds ptprdb group.
lrrc4ba/lrrc4bb binds ptprdb group.
lrrc4ca/lrrc4cb binds ptprfa/ptprfb/113525264 [PTPRF].
ncam2b/ncam1b/ncam1a binds cntn2.
l1cama/l1camb binds cntn2.
nrcama binds cntn2.
appa/appb binds cntn2.
ptprz1a/ptprz1b binds cntn2.
cntnap2b/113541231 [CNTNAP2]/113541299 [CNTNAP2] activates cntn2.
nphs1 binds nphs1 and kirrel1b group (kirrel1b, kirrel3b, kirrel2, kirrel1a).
kirrel1b group activates cd2ap, tjp1b/tjp1a, nck1b/nck2a/nck2b, the complex of pard3aa + pard6ga + prkci and caska/caskb.
nck1b/nck2a/nck2b indirectly activates wasla/waslb/si:dkey-197j19.6.
wasla/waslb/si:dkey-197j19.6 indirectly activates arpc5b group (arpc5b, arpc5lb, arpc5a, arpc5la, arpc4, arpc4l, arpc3, arpc1a, arpc1b, actr3, actr3b, actr2a, actr2b, arpc2, zgc:86896, zgc:101810).
arpc5b group activates actb1/actb2.
tjp1b/tjp1a indirectly activates magi1b/113533118 [AIP3].
magi1b/113533118 [AIP3] activates actb1/actb2.
cd2ap indirectly activates nphs2.
nphs2 activates trpc6b/trpc6a and actb1/actb2.
nphs1 activates cd2ap, tjp1b/tjp1a, nck1b/nck2a/nck2b and the complex of pard3aa + pard6ga + prkci.
kirrel1b group binds nphs1 and kirrel1b group.
ntrk3b/ntrk3a binds ptprsa/113533157 [PTPRS].
ptprsa/113533157 [PTPRS] activates ctnnb1/113546927 [CTNNB1] by dephosphorylation.
ctnnb1/113546927 [CTNNB1] binds 113546740 [CDH1].
slitrk1 group (slitrk1, slitrk5, slitrk6, slitrk2) binds ptprsa/113533157 [PTPRS].
il1rapl1a/il1rapl1b binds ptprdb/113545745 [PTPRD].
ptprdb/113545745 [PTPRD] activates mtss1 group (mtss1, mtss1la, mtss2b, 113526651 [MTSS1]).
113544533 [IL1RAP] binds ptprdb/113545745 [PTPRD].
nlgn2b group (nlgn2b, nlgn4xb, nlgn3b, nlgn1, nlgn4xa, nlgn2a, nlgn3a) binds ptprdb/113545745 [PTPRD].
mpz binds mpz.
mpz activates pmp22b/pmp22a and mbpa/mbp.
rhoca group (rhocb, rhoca, rhoaa, rhoab, rhoac, rac1b, 113539704 [RHOA], 113527452 [RAC1], 113527453 [RAC1]) indirectly activates ptk2ab/ptk2aa, bcar1, pxnb and mylka group (mylka, mylk5, mylkb, mylk3, mylk4b, mylk2, mylk4a, 113533962 [MYLK]).
rhoca group activates msna/rdx/ezra and 113525174 [ACTN1_4].
113525174 [ACTN1_4] binds actb1/actb2.
msna/rdx/ezra binds actb1/actb2.
prkcab group (prkcab, prkcaa, prkcbb, prkcba, prkcg) indirectly activates mapk12b group (mapk12b, mapk11, mapk12a, mapk13, mapk14a, mapk14b, zgc:171775), mapk8b group (mapk8b, mapk10, mapk9, mapk8a) and mapk3/mapk1.
slitrk3a group (slitrk1, slitrk3a, slitrk3b, slitrk2) binds ptprdb/113545745 [PTPRD].
nectin3a group (nectin3a, nectin3b, nectin1b, nectin1a, nectin4a) binds nectin1b/nectin1a.
nectin1b/nectin1a activates afdna.
afdna activates lmo7a/lmo7b, ssx2ip/si:ch211-286b5.4, 113525174 [ACTN1_4], sorbs1, vclb/vcla and cdc42l2/cdc42l/cdc42.
ssx2ip/si:ch211-286b5.4 activates actb1/actb2.
lmo7a/lmo7b activates actb1/actb2.
113525174 [ACTN1_4] activates actb1/actb2.
cdc42l2/cdc42l/cdc42 indirectly activates iqgap1.
rap1aa/rap1ab/rap1b indirectly activates iqgap1.
sorbs1 activates actb1/actb2.
vclb/vcla activates actb1/actb2.
si:ch1073-15f19.2 binds nectin1b/nectin1a.
nectin3a/nectin3b/si:ch73-22o12.1 binds si:ch73-22o12.1.
si:ch73-22o12.1 activates afdna.
cd226 binds si:ch73-22o12.1.
nectin3b group (nectin3a, nectin3b, nectin1b, nectin1a, nectin4a, si:ch73-22o12.1) binds nectin3a/nectin3b.
nectin3a/nectin3b activates afdna.
nectin1b/nectin1a/nectin4a binds nectin4a.
nectin4a activates afdna.
cadm4 group (cadm4, cadm2b, cadm2a, cadm3, nectin1b, nectin1a) binds cadm3.
cadm3 activates caska/caskb, mpp7a group (mpp7a, mpp3b, mpp3a, mpp7b) and epb41l3a/si:dkey-178k16.1/113537889 [EPB41L1_2_3].
mpp7a group indirectly activates actb1/actb2.
caska/caskb indirectly activates actb1/actb2.
epb41l3a/si:dkey-178k16.1/113537889 [EPB41L1_2_3] indirectly activates actb1/actb2.
113527122 [CD2] group (113527122 [CD2], 113527657 [CD2], 113527658 [CD2], 113527659 [CD2]) binds 113533470 [CD48]/113533486 [CD48].
113533470 [CD48]/113533486 [CD48] activates sh2d1aa/sh2d1ab/113537271 [SH2D1A], si:ch73-264p11.1, ptpn6/ptpn11b/ptpn11a, inpp5d and csk.
sh2d1aa/sh2d1ab/113537271 [SH2D1A] activates fynb/fyna/lck.
fynb/fyna/lck activates prkcq and inpp5d by phosphorylation.
inpp5d indirectly activates dok1a group (dok1a, dok1b, dok2, 113543930 [DOK2]).
dok1a group indirectly activates rasa1a.
si:ch73-264p11.1 activates fynb/fyna.
fynb/fyna activates plcg1/plcg2 by phosphorylation.
plcg1/plcg2 indirectly activates Calcium cation.
plcg1/plcg2 indirectly activates mapk3/mapk1.
113526474 [CD84] binds 113526474 [CD84].
113526474 [CD84] activates sh2d1aa/sh2d1ab/113537271 [SH2D1A], si:ch73-264p11.1, ptpn6/ptpn11b/ptpn11a, inpp5d and csk.
si:ch73-22o12.1 binds cd226.
cd226 activates the complex of itgb2/113524847 [ITGAL] + fynb/fyna and grb2a/grb2b.
grb2a/grb2b activates lcp2a.
grb2a/grb2b indirectly activates pik3r1 group (pik3r1, pik3r3b, pik3cd, pik3ca, pik3cb, zgc:158659).
pik3r1 group indirectly activates akt2 group.
akt2 group inhibits foxo1b/foxo1a by phosphorylation.
lcp2a indirectly activates vav1/vav2/vav3a.
vav1/vav2/vav3a indirectly activates plcg1/plcg2.
grb2a/grb2b activates inpp5d.
inpp5d indirectly inhibits map2k1/map2k2a/map2k2b, pik3r1 group and traf6.
113544631 [CD80] binds si:dkey-1h24.6.
si:dkey-1h24.6 activates pik3r1 group and grb2a/grb2b.
pik3r1 group indirectly activates pdpk1b/pdpk1a.
pdpk1b/pdpk1a indirectly activates akt2 group.
nectin1b/nectin1a binds si:ch1073-15f19.2.
si:ch1073-15f19.2 activates grb2a/grb2b.

Genes
mylka (113525255): myosin light chain kinase, smooth muscle-like isoform X1 [K00907; EC 2.7.11.18]
mylk5 (113528426): myosin light chain kinase, smooth muscle-like [K00907; EC 2.7.11.18]
113533962: myosin light chain kinase, smooth muscle-like isoform X1 [K00907; EC 2.7.11.18]
mylkb (113538345): myosin light chain kinase, smooth muscle-like isoform X1 [K00907; EC 2.7.11.18]
mylk3 (113540796): myosin light chain kinase 3 isoform X1 [K00907; EC 2.7.11.18]
mylk4b (113545325): myosin light chain kinase family member 4 isoform X1 [K00907; EC 2.7.11.18]
mylk2 (113545533): myosin light chain kinase 2, skeletal/cardiac muscle-like isoform X1 [K00907; EC 2.7.11.18]
mylk4a (113547292): myosin light chain kinase 2, skeletal/cardiac muscle-like isoform X1 [K00907; EC 2.7.11.18]
zgc:158659 (113525314): phosphatidylinositol 4,5-bisphosphate 3-kinase catalytic subunit alpha isoform-like [K00922; EC 2.7.1.153]
pik3cd (113530516): phosphatidylinositol 4,5-bisphosphate 3-kinase catalytic subunit delta isoform isoform X1 [K00922; EC 2.7.1.153]
pik3ca (113533072): phosphatidylinositol 4,5-bisphosphate 3-kinase catalytic subunit alpha isoform [K00922; EC 2.7.1.153]
pik3cb (113543185): phosphatidylinositol 4,5-bisphosphate 3-kinase catalytic subunit beta isoform isoform X1 [K00922; EC 2.7.1.153]
plcg1 (113545570): 1-phosphatidylinositol 4,5-bisphosphate phosphodiesterase gamma-1 [K01116; EC 3.1.4.11]
ctnnb1 (113533956): catenin beta 1 [K02105]
113546927: catenin beta 1 [K02105]
pik3r1 (113531632): phosphatidylinositol 3-kinase regulatory subunit alpha isoform X1 [K02649]
pik3r3b (113538265): phosphatidylinositol 3-kinase regulatory subunit gamma isoform X1 [K02649]
prkcab (113527932): protein kinase C alpha type-like [K02677; EC 2.7.11.13]
prkcaa (113538454): protein kinase C alpha type [K02677; EC 2.7.11.13]
gsk3ba (113526065): glycogen synthase kinase-3 beta [K03083; EC 2.7.11.26]
gsk3bb (113537726): glycogen synthase kinase-3 beta-like [K03083; EC 2.7.11.26]
inpp5d (113529181): phosphatidylinositol 3,4,5-trisphosphate 5-phosphatase 1 isoform X1 [K03084; EC 3.1.3.86]
traf6 (113540966): TNF receptor-associated factor 6 [K03175; EC 2.3.2.27]
fga (113524582): fibrinogen alpha chain-like [K03903]
fgb (113524553): fibrinogen beta chain [K03904]
fgg (113524507): fibrinogen gamma chain [K03905]
pard3aa (113545491): partitioning defective 3 homolog isoform X1 [K04237]
rasa1a (113536994): Ras GTPase-activating protein 1 [K04352]
rap1aa (113526347): Ras-related protein Rap-1A [K04353]
rap1ab (113538035): Ras-related protein Rap-1A [K04353]
113533113: fibroblast growth factor receptor 1-A-like [K04362; EC 2.7.10.1]
fgfr1a (113533198): fibroblast growth factor receptor 1-A isoform X1 [K04362; EC 2.7.10.1]
grb2a (113524560): growth factor receptor-bound protein 2-like [K04364]
grb2b (113528201): growth factor receptor-bound protein 2 [K04364]
map2k1 (113534784): dual specificity mitogen-activated protein kinase kinase 1 [K04368; EC 2.7.12.2]
map2k2a (113530702): dual specificity mitogen-activated protein kinase kinase 2 [K04369; EC 2.7.12.2]
map2k2b (113533517): dual specificity mitogen-activated protein kinase kinase 2-like [K04369; EC 2.7.12.2]
mapk3 (113528208): mitogen-activated protein kinase 1-like [K04371; EC 2.7.11.24]
mapk1 (113537091): mitogen-activated protein kinase 1 [K04371; EC 2.7.11.24]
113527452: ras-related C3 botulinum toxin substrate 1-like isoform X1 [K04392]
113527453: ras-related C3 botulinum toxin substrate 1-like isoform X1 [K04392]
rac1b (113528243): ras-related C3 botulinum toxin substrate 1 [K04392]
cdc42l2 (113530959): cell division control protein 42 homolog [K04393]
cdc42l (113535053): cell division control protein 42 homolog [K04393]
cdc42 (113538105): cell division control protein 42 homolog isoform X1 [K04393]
pak1 (113526361): serine/threonine-protein kinase PAK 1 [K04409; EC 2.7.11.1]
pak2b (113532960): serine/threonine-protein kinase PAK 2 [K04410; EC 2.7.11.1]
pak2a (113540262): serine/threonine-protein kinase PAK 2-like isoform X1 [K04410; EC 2.7.11.1]
mapk8b (113527381): mitogen-activated protein kinase 8 isoform X1 [K04440; EC 2.7.11.24]
mapk10 (113535501): mitogen-activated protein kinase 10 isoform X1 [K04440; EC 2.7.11.24]
mapk9 (113541472): mitogen-activated protein kinase 9-like isoform X1 [K04440; EC 2.7.11.24]
mapk8a (113541936): mitogen-activated protein kinase 8B isoform X1 [K04440; EC 2.7.11.24]
zgc:171775 (113530636): mitogen-activated protein kinase 12-like isoform X1 [K04441; EC 2.7.11.24]
mapk12b (113532034): mitogen-activated protein kinase 12-like [K04441; EC 2.7.11.24]
mapk11 (113532035): mitogen-activated protein kinase 11-like [K04441; EC 2.7.11.24]
mapk12a (113534593): mitogen-activated protein kinase 12 [K04441; EC 2.7.11.24]
mapk13 (113534909): mitogen-activated protein kinase 13-like [K04441; EC 2.7.11.24]
mapk14a (113535061): mitogen-activated protein kinase 14A isoform X1 [K04441; EC 2.7.11.24]
mapk14b (113539432): mitogen-activated protein kinase 14A-like isoform X1 [K04441; EC 2.7.11.24]
akt2 (113526529): RAC-beta serine/threonine-protein kinase [K04456; EC 2.7.11.1]
akt3b (113537325): RAC-gamma serine/threonine-protein kinase-like [K04456; EC 2.7.11.1]
akt1 (113538792): RAC-alpha serine/threonine-protein kinase [K04456; EC 2.7.11.1]
akt3a (113543804): RAC-gamma serine/threonine-protein kinase isoform X1 [K04456; EC 2.7.11.1]
rhocb (113529192): rho-related GTP-binding protein RhoA-D [K04513]
rhoca (113531801): rho-related GTP-binding protein RhoA-D-like [K04513]
rhoaa (113534990): rho-related GTP-binding protein RhoA-A-like isoform X1 [K04513]
rhoab (113536440): rho-related GTP-binding protein RhoA-B [K04513]
113539704: transforming protein RhoA-like [K04513]
rhoac (113545619): rho-related GTP-binding protein RhoA-C [K04513]
appa (113537234): amyloid-beta A4 protein isoform X1 [K04520]
appb (113546423): amyloid-beta A4 protein-like isoform X1 [K04520]
113544533: interleukin 1 receptor accessory protein [K04723]
scn8ab (113545836): sodium channel protein type 8 subunit alpha-like [K04840]
kcna1b (113532385): potassium voltage-gated channel subfamily A member 1-like [K04874]
kcna4 (113541019): potassium voltage-gated channel Shaker-related subfamily A member 4 [K04877]
113529164: shaker-related potassium channel tsha2-like [K04879]
113532230: shaker-related potassium channel tsha2-like [K04879]
kcnq2a (113528986): potassium voltage-gated channel KQT-like subfamily member 2 [K04927]
kcnq2b (113533429): potassium voltage-gated channel KQT-like subfamily member 2 [K04927]
kcnq3 (113543186): potassium voltage-gated channel KQT-like subfamily member 3 [K04928]
trpc6b (113534583): transient receptor potential cation channel subfamily C member 6 [K04969]
trpc6a (113541495): transient receptor potential cation channel subfamily C member 6 [K04969]
kdr (113546829): vascular endothelial growth factor receptor 2 [K05098; EC 2.7.10.1]
ntrk3b (113536380): NT-3 growth factor receptor [K05101; EC 2.7.10.1]
ntrk3a (113546626): NT-3 growth factor receptor-like [K05101; EC 2.7.10.1]
il1rapl1a (113525909): interleukin-1 receptor accessory protein-like 1-A isoform X1 [K05170]
il1rapl1b (113547418): interleukin-1 receptor accessory protein-like 1 [K05170]
113544631: T-lymphocyte activation antigen CD80-like isoform X1 [K05412]
baiap2b (113527354): brain-specific angiogenesis inhibitor 1-associated protein 2-like isoform X1 [K05627]
baiap2a (113528172): brain-specific angiogenesis inhibitor 1-associated protein 2-like isoform X1 [K05627]
zgc:158689 (113533966): brain-specific angiogenesis inhibitor 1-associated protein 2-like [K05627]
113533118: atrophin-1 interacting protein 3 (BAI1-associated protein 1) [K05631]
magi1b (113539519): atrophin-1 interacting protein 3 (BAI1-associated protein 1) [K05631]
113546740: B-cadherin-like isoform X1 [K05689]
actb1 (113535507): actin, cytoplasmic 1 isoform X1 [K05692]
actb2 (113535975): actin, cytoplasmic 1 [K05692]
113525264: receptor-type tyrosine-protein phosphatase F-like [K05695; EC 3.1.3.48]
ptprfa (113527471): receptor-type tyrosine-protein phosphatase F isoform X1 [K05695; EC 3.1.3.48]
ptprfb (113546374): receptor-type tyrosine-protein phosphatase F isoform X1 [K05695; EC 3.1.3.48]
ptpn6 (113525151): LOW QUALITY PROTEIN: tyrosine-protein phosphatase non-receptor type 11-like [K05697; EC 3.1.3.48]
113525174: alpha-actinin-1-like [K05699]
vclb (113524871): vinculin-like [K05700]
vcla (113539098): vinculin isoform X1 [K05700]
tjp1b (113530062): tight junction protein ZO-1 isoform X1 [K05701]
tjp1a (113540846): tight junction protein ZO-1-like [K05701]
afdna (113531916): afadin [K05702]
fynb (113525201): tyrosine-protein kinase Fyn [K05703; EC 2.7.10.2]
fyna (113533722): tyrosine-protein kinase fyna [K05703; EC 2.7.10.2]
src (113530503): proto-oncogene tyrosine-protein kinase Src isoform X1 [K05704; EC 2.7.10.2]
113524847: integrin alpha-X-like [K05718]
itgb1a (113526587): integrin beta-1-like isoform X1 [K05719]
113543105: integrin beta-1-like isoform X1 [K05719]
ptk2ab (113533847): focal adhesion kinase 1-like isoform X1 [K05725; EC 2.7.10.2]
ptk2aa (113536245): focal adhesion kinase 1 [K05725; EC 2.7.10.2]
bcar1 (113534477): breast cancer anti-estrogen resistance protein 1 isoform X1 [K05726]
csk (113529264): tyrosine-protein kinase CSK isoform X1 [K05728; EC 2.7.10.4]
csk (113534834): tyrosine-protein kinase CSK [K05728; EC 2.7.10.4]
vav1 (113525128): proto-oncogene vav isoform X1 [K05730]
vav2 (113535580): guanine nucleotide exchange factor VAV2 isoform X1 [K05730]
vav3a (113547552): guanine nucleotide exchange factor VAV3 isoform X1 [K05730]
113531410: serine/threonine-protein kinase PAK 3-like [K05733; EC 2.7.11.1]
pak4 (113532973): serine/threonine-protein kinase PAK 4 [K05734; EC 2.7.11.1]
pak6b (113531696): serine/threonine-protein kinase PAK 6-like isoform X1 [K05735; EC 2.7.11.1]
113538902: serine/threonine-protein kinase PAK 6-like [K05735; EC 2.7.11.1]
pak5 (113545324): serine/threonine-protein kinase PAK 5 isoform X1 [K05736; EC 2.7.11.1]
git1 (113532710): ARF GTPase-activating protein GIT1 isoform X1 [K05737]
arpc5b (113529028): actin-related protein 2/3 complex subunit 5 [K05754]
arpc5lb (113531517): actin-related protein 2/3 complex subunit 5-like protein [K05754]
arpc5a (113539268): actin-related protein 2/3 complex subunit 5-A-like [K05754]
arpc5la (113546146): actin-related protein 2/3 complex subunit 5-like protein [K05754]
arpc4 (113535989): actin-related protein 2/3 complex subunit 4 [K05755]
arpc4l (113539750): actin-related protein 2/3 complex subunit 4-like [K05755]
arpc3 (113535429): actin-related protein 2/3 complex subunit 3 [K05756]
zgc:86896 (113528014): actin-related protein 2/3 complex subunit 1A-A-like [K05757]
arpc1a (113536114): actin-related protein 2/3 complex subunit 1A [K05757]
arpc1b (113536115): actin-related protein 2/3 complex subunit 1B [K05757]
arpc2 (113526187): actin-related protein 2/3 complex subunit 2 isoform X1 [K05758]
pxnb (113524479): paxillin isoform X1 [K05760]
rdx (113537665): radixin isoform X1 [K05762]
msna (113524228): moesin [K05763]
113540120: tyrosine-protein kinase Lyn-like [K05854; EC 2.7.10.2]
lyn (113543069): tyrosine-protein kinase Lyn-like isoform X1 [K05854; EC 2.7.10.2]
lck (113545028): tyrosine-protein kinase Lck-like [K05856; EC 2.7.10.2]
plcg2 (113534527): 1-phosphatidylinositol 4,5-bisphosphate phosphodiesterase gamma-2 [K05859; EC 3.1.4.11]
prkci (113540403): protein kinase C iota type [K06069; EC 2.7.11.13]
nectin1b (113526570): nectin-1 [K06081]
nectin1a (113541747): nectin-1-like isoform X1 [K06081]
lmo7a (113526022): LIM domain only protein 7 isoform X1 [K06084]
lmo7b (113537715): LIM domain only protein 7-like [K06084]
ssx2ip (113532382): synovial sarcoma, X breakpoint 2 interacting protein [K06085]
si:ch211-286b5.4 (113537408): synovial sarcoma, X breakpoint 2 interacting protein [K06085]
sorbs1 (113544990): sorbin and SH3 domain-containing protein 1 isoform X1 [K06086]
f11r.1 (113531617): junctional adhesion molecule A [K06089]
pard6ga (113526435): partitioning defective 6 homolog gamma-like [K06093]
mpdz (113545751): multiple PDZ domain protein [K06095]
tjp2a (113525336): tight junction protein 2 [K06098]
tjp2 (113535329): tight junction protein 2 [K06098]
caska (113526066): peripheral plasma membrane protein CASK isoform X1 [K06103; EC 2.7.11.1]
caskb (113538392): peripheral plasma membrane protein CASK-like isoform X1 [K06103; EC 2.7.11.1]
sptan1 (113543061): spectrin alpha chain, non-erythrocytic 1 isoform X1 [K06114]
sptbn4 (113526807): spectrin beta chain, non-erythrocytic 4 isoform X1 [K06115]
sptbn5 (113530132): spectrin beta chain, non-erythrocytic 5 [K06115]
sptbn4a (113531485): spectrin beta chain, non-erythrocytic 4-like [K06115]
sptbn1 (113536535): spectrin beta chain, non-erythrocytic 1 isoform X1 [K06115]
113544387: spectrin beta chain, non-erythrocytic 1-like [K06115]
pdpk1b (113534185): 3-phosphoinositide-dependent protein kinase 1-like isoform X1 [K06276; EC 2.7.11.1]
pdpk1a (113535964): 3-phosphoinositide-dependent protein kinase 1-like [K06276; EC 2.7.11.1]
113527122: T-cell surface antigen CD2-like [K06449]
113527657: SLAM family member 7-like [K06449]
113527658: T-cell surface antigen CD2-like [K06449]
113527659: SLAM family member 5-like isoform X1 [K06449]
113527309: integrin alpha-M-like [K06461]
itgb2 (113525914): integrin beta-2-like [K06464]
si:dkey-1h24.6 (113537573): T-cell-specific surface glycoprotein CD28-like [K06470]
113533470: uncharacterized protein LOC113533470 [K06479]
113533486: uncharacterized protein LOC113533486 isoform X1 [K06479]
itga4 (113547042): integrin alpha-4 isoform X1 [K06483]
itga5 (113530454): integrin alpha-5 [K06484]
ncam2b (113526314): neural cell adhesion molecule 2 isoform X1 [K06491]
ncam1b (113532768): neural cell adhesion molecule 1-like isoform X1 [K06491]
ncam1a (113541808): neural cell adhesion molecule 1 isoform X1 [K06491]
itgb3b (113527252): integrin beta-3-like isoform X1 [K06493]
itgb3a (113528642): integrin beta-3-like [K06493]
113526474: uncharacterized protein LOC113526474 isoform X1 [K06511]
si:ch1073-15f19.2 (113543639): mucin-4-like isoform X1 [K06517]
si:ch73-22o12.1 (113542494): nectin-2 isoform X1 [K06531]
l1cama (113530466): neural cell adhesion molecule L1-like isoform X1 [K06550]
l1camb (113545590): neural cell adhesion molecule L1.1-like isoform X1 [K06550]
cd226 (113541119): CD226 antigen isoform X1 [K06567]
nectin3a (113533013): nectin-3-like protein isoform X1 [K06592]
nectin3b (113543385): nectin-3-like protein [K06592]
nectin4a (113539945): nectin-4-like [K06593]
abl1 (113531133): tyrosine-protein kinase ABL1 [K06619; EC 2.7.10.2]
113543049: neuropilin-1a-like isoform X1 [K06724]
nrp1a (113545399): neuropilin-1 isoform X1 [K06724]
jam2b (113526037): junctional adhesion molecule B-like isoform X1 [K06735]
jam2a (113537250): junctional adhesion molecule B isoform X1 [K06735]
113526581: cadherin-2-like [K06736]
cdh2 (113545302): cadherin-2 [K06736]
cdh31 (113546743): cadherin-4-like isoform X1 [K06736]
robo1 (113539175): roundabout, axon guidance receptor 1 [K06753]
113543513: roundabout, axon guidance receptor 1 [K06753]
robo2 (113539198): roundabout, axon guidance receptor 2 [K06754]
113543652: roundabout, axon guidance receptor 2 [K06754]
zgc:77784 (113532506): roundabout, axon guidance receptor 3 [K06755]
robo3 (113543540): roundabout, axon guidance receptor 3 [K06755]
nrcama (113529744): neuronal cell adhesion molecule [K06756]
nfascb (113530813): neurofascin [K06757]
nfasca (113539498): neurofascin [K06757]
cntn1a (113529805): contactin 1 [K06759]
cntn1b (113544630): contactin 1 [K06759]
cntn2 (113539707): contactin 2 [K06760]
dcc (113531277): deleted in colorectal carcinoma [K06765]
mpz (113533421): myelin protein zero [K06770]
ptprdb (113544304): receptor-type tyrosine-protein phosphatase delta-like isoform X1 [K06777; EC 3.1.3.48]
113545745: receptor-type tyrosine-protein phosphatase delta-like isoform X1 [K06777; EC 3.1.3.48]
113533157: receptor-type tyrosine-protein phosphatase S-like isoform X1 [K06778; EC 3.1.3.48]
ptprsa (113544708): receptor-type tyrosine-protein phosphatase S isoform X1 [K06778; EC 3.1.3.48]
cadm3 (113533361): cell adhesion molecule 3 [K06780]
cadm2b (113539342): cell adhesion molecule 2 [K06782]
cadm2a (113543664): cell adhesion molecule 2 [K06782]
cadm4 (113545442): cell adhesion molecule 4 [K06783]
robo4 (113543424): roundabout, axon guidance receptor 4 [K06784]
igsf5a (113544910): junctional adhesion molecule 4 [K06786]
esamb (113533032): endothelial cell adhesion molecule [K06787]
esama (113543532): endothelial cell adhesion molecule [K06787]
nrp2b (113524055): neuropilin-2-like isoform X1 [K06819]
nrp2a (113535769): neuropilin-2 [K06819]
plxna1b (113523703): plexin A [K06820]
plxna2 (113530580): plexin A [K06820]
plxna4 (113531936): plexin A [K06820]
plxna3 (113534982): plexin A [K06820]
113539455: plexin A [K06820]
slit1a (113544365): slit homolog 1 protein isoform X1 [K06838]
slit2 (113544359): slit homolog 2 protein isoform X1 [K06839]
ntn1a (113524566): netrin-1-like [K06843]
ntn2 (113525320): netrin-3-like [K06843]
ntn1b (113527884): netrin-1 [K06843]
ntn5 (113539966): netrin-1-like [K06843]
slit3 (113528966): slit homolog 3 protein-like [K06850]
foxo1b (113524179): forkhead box protein O1-B-like [K07201]
foxo1a (113539229): forkhead box protein O1 [K07201]
ptpn11b (113530358): tyrosine-protein phosphatase non-receptor type 11-like isoform X1 [K07293; EC 3.1.3.48]
ptpn11a (113544720): tyrosine-protein phosphatase non-receptor type 11 [K07293; EC 3.1.3.48]
lcp2a (113541595): lymphocyte cytosolic protein 2 [K07361]
nck1b (113545402): NCK adaptor protein 1 [K07365]
tuba8l3 (113526172): tubulin alpha chain [K07374]
113530925: tubulin alpha-1B chain-like [K07374]
tuba1c (113530926): tubulin alpha-1B chain [K07374]
113530927: tubulin alpha-1C chain [K07374]
tuba5 (113534677): tubulin alpha chain, testis-specific-like [K07374]
tuba8l2 (113535495): tubulin alpha chain-like [K07374]
113536346: tubulin alpha chain-like [K07374]
tuba2 (113537938): tubulin alpha-1B chain [K07374]
tubb2 (113525552): tubulin beta chain-like [K07375]
mc1r (113526844): tubulin beta-3 chain [K07375]
tubb4bb (113528958): tubulin beta-4B chain-like [K07375]
tubb4ba (113531398): tubulin beta-4B chain [K07375]
113537410: tubulin beta-4B chain-like [K07375]
tubb5 (113542485): tubulin beta chain [K07375]
tubb6 (113545479): tubulin beta-5 chain [K07375]
tubb1 (113545939): tubulin beta-1 chain [K07375]
tubb2b (113546088): tubulin beta-1 chain [K07375]
tubb4bl (113546256): tubulin beta-4B chain-like [K07375]
nlgn2b (113524158): neuroligin-2-like [K07378]
nlgn4xb (113524319): neuroligin-4, X-linked-like [K07378]
nlgn3b (113525690): neuroligin-3-like [K07378]
nlgn1 (113535193): neuroligin-1 isoform X1 [K07378]
nlgn4xa (113537657): neuroligin-4, X-linked-like isoform X1 [K07378]
nlgn2a (113540472): neuroligin-2 isoform X1 [K07378]
nlgn3a (113542774): neuroligin-3 isoform X1 [K07378]
cntnap1 (113528429): contactin-associated protein 1 [K07379]
113541231: contactin-associated protein-like 2 [K07380]
113541299: contactin-associated protein-like 2 [K07380]
cntnap2b (113546464): contactin-associated protein-like 2 [K07380]
unc5da (113535738): netrin receptor unc-5 [K07521]
unc5db (113542506): netrin receptor unc-5 [K07521]
unc5b (113542963): netrin receptor unc-5 [K07521]
unc5cb (113544762): netrin receptor unc-5 [K07521]
unc5a (113546962): netrin receptor unc-5 [K07521]
lrrc4ca (113529463): netrin-G1 ligand [K07523]
lrrc4cb (113540783): netrin-G1 ligand [K07523]
srgap3 (113529738): SLIT-ROBO Rho GTPase-activating protein 3 isoform X1 [K07526]
arhgap4b (113530400): SLIT-ROBO Rho GTPase-activating protein 3-like isoform X1 [K07526]
srgap1b (113531951): SLIT-ROBO Rho GTPase-activating protein 1-like [K07526]
srgap1a (113534380): SLIT-ROBO Rho GTPase-activating protein 1-like isoform X1 [K07526]
srgap2 (113539672): SLIT-ROBO Rho GTPase-activating protein 2 isoform X1 [K07526]
rap1b (113532015): Ras-related protein Rap-1B [K07836]
arf6b (113538594): ADP-ribosylation factor 6 [K07941]
arf6a (113545279): ADP-ribosylation factor 6 [K07941]
si:ch73-264p11.1 (113541294): SH2 domain-containing protein 1B-like [K07989]
sh2d1aa (113524217): SH2 domain-containing protein 1A-like [K07990]
113537271: SH2 domain-containing protein 1A-like isoform X1 [K07990]
sh2d1ab (113542687): SH2 domain-containing protein 1A [K07990]
ezra (113538759): ezrin-like isoform X1 [K08007]
rapgef2b (113542715): Rap guanine nucleotide exchange factor 2 [K08018]
rapgef2a (113544331): Rap guanine nucleotide exchange factor 2 [K08018]
rapgef6 (113543032): Rap guanine nucleotide exchange factor 6 [K08020]
ptprz1a (113529767): receptor-type tyrosine-protein phosphatase zeta-like isoform X1 [K08114; EC 3.1.3.48]
ptprz1b (113532070): receptor-type tyrosine-protein phosphatase zeta-like isoform X1 [K08114; EC 3.1.3.48]
triob (113533789): triple functional domain protein-like isoform X1 [K08810; EC 2.7.11.1]
trioa (113536227): triple functional domain protein [K08810; EC 2.7.11.1]
ank2a (113525467): ankyrin-2-like isoform X1 [K09255]
ank2b (113540676): ankyrin-2 isoform X1 [K09255]
ank3b (113527755): ankyrin-3 isoform X1 [K09259]
113534106: ankyrin-3-like isoform X1 [K09259]
myh11a (113525053): myosin-11-like isoform X1 [K10352]
113525577: myosin-9-like [K10352]
myh9b (113534318): myosin-9 isoform X1 [K10352]
dynll2a (113532510): dynein light chain 2, cytoplasmic [K10418]
dynll1 (113533112): dynein light chain 1, cytoplasmic [K10418]
dynll2b (113541542): dynein light chain 2, cytoplasmic-like [K10418]
map2 (113526041): microtubule-associated protein 2-like [K10430]
zgc:153867 (113530262): myosin light polypeptide 6 isoform X1 [K12751]
myl6 (113545905): myosin light polypeptide 6-like [K12751]
myl9b (113529804): myosin regulatory light polypeptide 9 [K12755]
myl9a (113530437): myosin regulatory light polypeptide 9-like [K12755]
myl12.1 (113540283): myosin regulatory light chain 2, smooth muscle minor isoform-like [K12757]
113540393: myosin regulatory light chain 2, smooth muscle minor isoform [K12757]
cd2ap (113546842): CD2-associated protein [K13738]
dok1a (113539065): docking protein 2-like [K14752]
dok1b (113540307): docking protein 1 [K14752]
rims1b (113537577): regulating synaptic membrane exocytosis protein 1-like isoform X1 [K15291]
rims1 (113537600): regulating synaptic membrane exocytosis protein 1 isoform X1 [K15291]
erc1a (113529269): ELKS\/Rab6-interacting\/CAST family member 1-like isoform X1 [K16072]
erc1b (113532020): ELKS\/Rab6-interacting\/CAST family member 1-like isoform X1 [K16072]
lrfn5a (113533737): leucine-rich repeat and fibronectin type-III domain-containing protein 5 [K16358]
lrfn5b (113545264): leucine-rich repeat and fibronectin type-III domain-containing protein 5-like [K16358]
lrrc4ba (113527934): netrin-G3 ligand [K16360]
lrrc4bb (113546533): netrin-G3 ligand [K16360]
crtam (113543601): cytotoxic and regulatory T-cell molecule [K16361]
gldn (113534343): gliomedin [K16364]
iqgap1 (113540859): ras GTPase-activating-like protein IQGAP1 isoform X1 [K16848]
actr2a (113537333): actin-related protein 2-A-like [K17260]
zgc:101810 (113540147): actin-related protein 2-A-like [K17260]
actr2b (113543485): actin-related protein 2-A [K17260]
mbpa (113536291): myelin basic protein-like [K17269]
mbp (113543089): LOW QUALITY PROTEIN: myelin basic protein [K17269]
prkcq (113532328): protein kinase C theta type [K18052; EC 2.7.11.13]
nphs2 (113526118): podocin [K18268]
actr3 (113525939): actin-related protein 3 [K18584]
actr3b (113545499): actin-related protein 3B-like [K18584]
pmp22b (113527503): peripheral myelin protein 22 [K19289]
pmp22a (113527970): peripheral myelin protein 22 [K19289]
prkcbb (113528126): protein kinase C beta type isoform X1 [K19662; EC 2.7.11.13]
prkcba (113535689): protein kinase C beta type isoform X1 [K19662; EC 2.7.11.13]
prkcg (113542453): protein kinase C gamma type-like isoform X1 [K19663; EC 2.7.11.13]
nck2a (113526141): NCK adaptor protein 2 [K19862]
nck2b (113538147): NCK adaptor protein 2 [K19862]
113526651: metastasis suppressor protein 1-like [K20128]
mtss1 (113532690): metastasis suppressor protein 1-like isoform X1 [K20128]
mtss1la (113534494): MTSS1-like protein isoform X1 [K20128]
mtss2b (113540874): MTSS1-like protein isoform X1 [K20128]
mtss1 (113547142): metastasis suppressor protein 1 [K20128]
113543930: docking protein 3-like [K20234]
dok2 (113546071): docking protein 2-like [K20234]
grip1 (113531902): glutamate receptor-interacting protein 1 isoform X1 [K20251]
grip2a (113535194): glutamate receptor-interacting protein 2-like isoform X1 [K20251]
grip2b (113537909): glutamate receptor-interacting protein 2 isoform X1 [K20251]
caskin2 (113527292): caskin-2-like isoform X1 [K21952]
caskin2 (113528038): caskin-2 isoform X1 [K21952]
caskin1 (113528167): caskin-1-like [K21952]
si:dkeyp-9d4.3 (113535772): caskin-1-like [K21952]
wasla (113529778): neural Wiskott-Aldrich syndrome protein-like isoform X1 [K23612]
waslb (113532315): neural Wiskott-Aldrich syndrome protein-like [K23612]
si:dkey-197j19.6 (113545945): wiskott-Aldrich syndrome protein-like isoform X1 [K23612]
sptbn2 (113531476): spectrin beta chain, non-erythrocytic 1-like [K23932]
epb41l3a (113526551): band 4.1-like protein 3 isoform X1 [K23961]
si:dkey-178k16.1 (113530733): band 4.1-like protein 1 isoform X1 [K23961]
113537889: band 4.1-like protein 1 isoform X1 [K23961]
mpp7a (113527254): MAGUK p55 subfamily member 7-like [K24049]
mpp3b (113527668): MAGUK p55 subfamily member 3-like isoform X1 [K24049]
mpp3a (113528270): MAGUK p55 subfamily member 3 isoform X1 [K24049]
mpp7b (113546406): MAGUK p55 subfamily member 7-like isoform X1 [K24049]
nphs1 (113539257): nephrin isoform X1 [K24496]
slitrk1 (113535457): SLIT and NTRK-like protein 1 [K25832]
slitrk2 (113542671): SLIT and NTRK-like protein 2 [K25833]
slitrk3a (113526456): SLIT and NTRK-like protein 3 [K25834]
slitrk3b (113539950): SLIT and NTRK-like protein 3 [K25834]
slitrk5 (113535432): SLIT and NTRK-like protein 5 [K25836]
slitrk6 (113535808): SLIT and NTRK-like protein 6 [K25837]
kirrel1b (113533521): kin of IRRE-like protein 1 isoform X1 [K25874]
kirrel3b (113534533): kin of IRRE-like protein 3 isoform X1 [K25874]
kirrel2 (113539343): kin of IRRE-like protein 1 [K25874]
kirrel1a (113540537): kin of IRRE-like protein 1 isoform X1 [K25874]
ppfia2 (113523873): liprin-alpha-2 [K26226]
ppfia1 (113526423): liprin-alpha-1 isoform X1 [K26226]
ppfia3 (113528228): liprin-alpha-3 [K26226]
ppfia4 (113539630): liprin-alpha-4 isoform X1 [K26226]
